One subsystem of EMBL GEMs Paracoccus isoporae DSM 22220, a genome-scale metabolic model of Paracoccus isoporae DSM 22220: 3 reactions and 4 genes.
The model file names no subsystems; reactions are grouped by the subsystem or pathway that their identifiers have in BiGG, VMH, KEGG or MetaCyc, so a group may be only a fragment of its pathway.

reaction | equation | compartment | EC | gene rule | PMID
Acyl-CoA dehydrogenase (butanoyl-CoA) | Crotonoyl-CoA + H+ + NADH -> Butanoyl-CoA + NAD+ | cytosol | 1.3.99.2 | WP_090520843.1 or WP_090523055.1 | -
Acyl-CoA dehydrogenase (hexanoyl-CoA) | H+ + Trans-Hex-2-enoyl-CoA + NADH -> Hexanoyl-CoA (n-C6:0CoA) + NAD+ | cytosol | 1.3.1.44 | WP_090520843.1 or WP_090523055.1 | -
Fatty acid  CoA ligase  tetradecanoate | ATP + CoA + Tetradecanoate (n-C14:0) -> AMP + Diphosphate + Tetradecanoyl-CoA (n-C14:0CoA) | cytosol | - | WP_090520462.1 or WP_090520638.1 | -

Genes: WP_090520843.1, WP_090523055.1, WP_090520462.1, WP_090520638.1

Subsystem: Fatty Acid Degradation